Organism: Olea europaea
Source: MapMan bin assignment (PLAZA 5.0)

Genes assigned to this bin (1):
- Oeu022585.1

MapMan bin: DNA damage response > mismatch repair (MMR) > MSH2-x mismatch repair heterodimer components > component MSH3
Identifier: 14.7.1.2
Parent bin: DNA damage response > mismatch repair (MMR) > MSH2-x mismatch repair heterodimer components
